Organism: Oryza sativa ssp. japonica
Source: MapMan bin assignment (PLAZA 5.0)

Genes assigned to this bin (2):
- LOC4328013 (BAG family molecular chaperone regulator 7)
- LOC4339855 (BAG family molecular chaperone regulator 7)

MapMan bin: Multi-process regulation > UPR (Unfolded Protein Response) signalling > S1P/S2P-bZIP17/28 pathway > regulatory co-chaperone (BAG7)
Identifier: 27.11.2.4
Parent bin: Multi-process regulation > UPR (Unfolded Protein Response) signalling > S1P/S2P-bZIP17/28 pathway
